A KEGG organism pathway
Organism: Ensifer canadensis (Prokaryotes > Bacteria > Alphaproteobacteria > Ensifer)
Projected from a reference pathway through KEGG orthologs, so not all of it need apply to this organism.

[Reaction sequence 1 (genes listed for only part of it)]
1. D-Glyceraldehyde 3-phosphate + Pyruvate <=> 1-Deoxy-D-xylulose 5-phosphate. Pyruvate + D-Glyceraldehyde 3-phosphate <=> 1-Deoxy-D-xylulose 5-phosphate + CO2 (R05636, EC 2.2.1.7). Catalysed by 1-deoxy-D-xylulose-5-phosphate synthase: dxs (J3R84_02635).
2. 1-Deoxy-D-xylulose 5-phosphate => 2-C-Methyl-D-erythritol 4-phosphate. 2-C-Methyl-D-erythritol 4-phosphate + NADP+ <=> 1-Deoxy-D-xylulose 5-phosphate + NADPH + H+ (R05688, EC 1.1.1.267). Catalysed by 1-deoxy-D-xylulose-5-phosphate reductoisomerase: dxr (J3R84_16200).
3. 2-C-Methyl-D-erythritol 4-phosphate => 4-(Cytidine 5'-diphospho)-2-C-methyl-D-erythritol. 2-C-Methyl-D-erythritol 4-phosphate + CTP <=> 4-(Cytidine 5'-diphospho)-2-C-methyl-D-erythritol + Diphosphate (R05633, EC 2.7.7.60). Catalysed by 2-C-methyl-D-erythritol 4-phosphate cytidylyltransferase / 2-C-methyl-D-erythritol 2,4-cyclodiphosphate synthase: J3R84_06030.
4. 4-(Cytidine 5'-diphospho)-2-C-methyl-D-erythritol => 2-Phospho-4-(cytidine 5'-diphospho)-2-C-methyl-D-erythritol. 4-(Cytidine 5'-diphospho)-2-C-methyl-D-erythritol + ATP <=> 2-Phospho-4-(cytidine 5'-diphospho)-2-C-methyl-D-erythritol + ADP (R05634, EC 2.7.1.148). Catalysed by 4-diphosphocytidyl-2-C-methyl-D-erythritol kinase: J3R84_02435.
5. 2-Phospho-4-(cytidine 5'-diphospho)-2-C-methyl-D-erythritol => 2-C-Methyl-D-erythritol 2,4-cyclodiphosphate. 2-Phospho-4-(cytidine 5'-diphospho)-2-C-methyl-D-erythritol <=> 2-C-Methyl-D-erythritol 2,4-cyclodiphosphate + CMP (R05637, EC 4.6.1.12). Catalysed by 2-C-methyl-D-erythritol 4-phosphate cytidylyltransferase / 2-C-methyl-D-erythritol 2,4-cyclodiphosphate synthase: J3R84_06030.
6. 2-C-Methyl-D-erythritol 2,4-cyclodiphosphate => 1-Hydroxy-2-methyl-2-butenyl 4-diphosphate. 2-C-Methyl-D-erythritol 2,4-cyclodiphosphate + 2 Reduced ferredoxin <=> 1-Hydroxy-2-methyl-2-butenyl 4-diphosphate + H2O + 2 Oxidized ferredoxin (R08689, EC 1.17.7.1). Catalysed by (E)-4-hydroxy-3-methylbut-2-enyl-diphosphate synthase: ispG (J3R84_17325). Alternatively: 1-Hydroxy-2-methyl-2-butenyl 4-diphosphate + H2O + Oxidized flavodoxin <=> 2-C-Methyl-D-erythritol 2,4-cyclodiphosphate + Reduced flavodoxin (R10859, EC 1.17.7.3). Catalysed by (E)-4-hydroxy-3-methylbut-2-enyl-diphosphate synthase: ispG.
7. 1-Hydroxy-2-methyl-2-butenyl 4-diphosphate => Isopentenyl diphosphate. 1-Hydroxy-2-methyl-2-butenyl 4-diphosphate + 2 Reduced ferredoxin + 2 H+ <=> Isopentenyl diphosphate + 2 Oxidized ferredoxin + H2O (R05884, EC 1.17.7.4). Catalysed by 4-hydroxy-3-methylbut-2-en-1-yl diphosphate reductase: ispH (J3R84_02810).
8. Isopentenyl diphosphate <=> Dimethylallyl diphosphate. Reaction R01123. No gene is listed for this step.

[Reaction sequence 2 (genes listed for only part of it)]
1. Dimethylallyl diphosphate + Isopentenyl diphosphate => Geranyl diphosphate. Dimethylallyl diphosphate + Isopentenyl diphosphate <=> Diphosphate + Geranyl diphosphate (R01658, EC 2.5.1.1). Catalysed by farnesyl diphosphate synthase: J3R84_17310.
2. Geranyl diphosphate + Isopentenyl diphosphate => trans,trans-Farnesyl diphosphate. Geranyl diphosphate + Isopentenyl diphosphate <=> Diphosphate + trans,trans-Farnesyl diphosphate (R02003, EC 2.5.1.10). Catalysed by farnesyl diphosphate synthase: J3R84_17310.
3. trans,trans-Farnesyl diphosphate + Isopentenyl diphosphate => Geranylgeranyl diphosphate. Reaction R02061. No gene is listed for this step.

[Further reactions]
- Acetyl-CoA <=> Acetoacetyl-CoA. 2 Acetyl-CoA <=> CoA + Acetoacetyl-CoA (R00238, EC 2.3.1.9). Catalysed by acetyl-CoA C-acetyltransferase: J3R84_00825, J3R84_02665, J3R84_15810, J3R84_17280.
- trans-Anhydromevalonate 5-phosphate => Isopentenyl phosphate. trans-Anhydromevalonate 5-phosphate <=> Isopentenyl phosphate + CO2 (R12895, EC 4.1.1.126). Catalysed by flavin prenyltransferase: J3R84_34675, J3R84_35400, J3R84_36360.
- 1-Hydroxy-2-methyl-2-butenyl 4-diphosphate => Dimethylallyl diphosphate. Dimethylallyl diphosphate + 2 Oxidized ferredoxin + H2O <=> 1-Hydroxy-2-methyl-2-butenyl 4-diphosphate + 2 Reduced ferredoxin + 2 H+ (R08210, EC 1.17.7.4). Catalysed by 4-hydroxy-3-methylbut-2-en-1-yl diphosphate reductase: ispH.
- trans,trans-Farnesyl diphosphate => di-trans,poly-cis-Undecaprenyl diphosphate. trans,trans-Farnesyl diphosphate + 8 Isopentenyl diphosphate <=> di-trans,poly-cis-Undecaprenyl diphosphate + 8 Diphosphate (R06447, EC 2.5.1.31). Catalysed by undecaprenyl diphosphate synthase: J3R84_06270.
- trans,trans-Farnesyl diphosphate => all-trans-Octaprenyl diphosphate. trans,trans-Farnesyl diphosphate + 5 Isopentenyl diphosphate <=> all-trans-Octaprenyl diphosphate + 5 Diphosphate (R09248, EC 2.5.1.90). Catalysed by octaprenyl-diphosphate synthase: J3R84_02445.

The pathway described above: Terpenoid backbone biosynthesis - Ensifer canadensis
KEGG pathway ecaa00900
Class: Metabolism > Metabolism of terpenoids and polyketides
